# RNA degradation - Vibrio nigripulchritudo
KEGG pathway vni03018
Organism: Vibrio nigripulchritudo (Prokaryotes > Bacteria > other Gammaproteobacteria > Vibrio)
Derived from the reference map by orthology, which does not show that the pathway is active here.
Class: Genetic Information Processing > Folding, sorting and degradation

Genes
rppH (VIBNI_A0329): RNA pyrophosphohydrolase [K08311; EC 3.6.1.-]
rne (VIBNI_A2371): Ribonuclease E [K08300; EC 3.1.26.12]
rhlB (VIBNI_A3787): ATP-dependent RNA helicase rhlB [K03732; EC 5.6.2.7]
eno (VIBNI_A0129): Enolase [K01689; EC 4.2.1.11]
pnp (VIBNI_A2792): Polyribonucleotide nucleotidyltransferase [K00962; EC 2.7.7.8]
rhlE (VIBNI_A1518): ATP-dependent RNA helicase rhlE [K11927; EC 5.6.2.7]
rhlE (VIBNI_B0517): ATP-dependent RNA helicase rhlE [K11927; EC 5.6.2.7]
rhlE (VIBNI_B0910): ATP-dependent RNA helicase rhlE [K11927; EC 5.6.2.7]
rhlE (VIBNI_B0937): ATP-dependent RNA helicase rhlE [K11927; EC 5.6.2.7]
rnr (VIBNI_A3208): Ribonuclease R [K12573; EC 3.1.13.1]
deaD (VIBNI_B1078): Cold-shock DEAD box protein A (ATP-dependent RNA helicase deaD) [K05592; EC 5.6.2.7]
VIBNI_A0592: putative ATP-dependent DNA helicase recQ [K03654; EC 5.6.2.4]
recQ (VIBNI_A3799): ATP-dependent DNA helicase recQ [K03654; EC 5.6.2.4]
rho (VIBNI_A3785): Transcription termination factor rho [K03628]
pfkA (VIBNI_A3252): 6-phosphofructokinase isozyme 1 [K00850; EC 2.7.1.11]
dnaK (VIBNI_A2723): Chaperone protein dnaK [K04043]
groL (VIBNI_A3249): 60 kDa chaperonin [K04077; EC 5.6.1.7]
hfq (VIBNI_A3218): Protein hfq [K03666]
ppk (VIBNI_A0409): polyphosphate kinase [K00937; EC 2.7.4.1]
VIBNI_A1385: putative Polyphosphate kinase 2 [K22468; EC 2.7.4.34]
pcnB (VIBNI_A2849): Polynucleotide adenyl transferase (Poly(A) polymerase I) [K00970; EC 2.7.7.19]
